Organism: Brassica napus
Source: MapMan bin assignment (PLAZA 5.0)

Genes assigned to this bin (8):
A01p21980, A03p42300, A03p49180, A10p26370, C01p27370, C03p51750, C07p47230, C09p65510

MapMan bin: Secondary metabolism > terpenoids > methylerythritol phosphate (MEP) pathway > 1-deoxy-D-xylulose 5-phosphate synthase (DXS)
Identifier: 9.1.2.2
Parent bin: Secondary metabolism > terpenoids > methylerythritol phosphate (MEP) pathway
